Pathway: Glycolysis / Gluconeogenesis - Mycoplasmopsis cynos
KEGG pathway mcy00010
Organism: Mycoplasmopsis cynos (Prokaryotes > Bacteria > Mycoplasmatota > Mycoplasmopsis)
Projected from a reference pathway through KEGG orthologs, so not all of it need apply to this organism.
Class: Metabolism > Carbohydrate metabolism

Glycolysis is the process of converting glucose into pyruvate and generating small amounts of ATP (energy) and NADH (reducing power). It is a central pathway that produces important precursor metabolites: six-carbon compounds of glucose-6P and fructose-6P and three-carbon compounds of glycerone-P, glyceraldehyde-3P, glycerate-3P, phosphoenolpyruvate, and pyruvate. Acetyl-CoA, another important precursor metabolite, is produced by oxidative decarboxylation of pyruvate. When the enzyme genes of this pathway are examined in completely sequenced genomes, the reaction steps of three-carbon compounds from glycerone-P to pyruvate form a conserved core module, which is found in almost all organisms and which sometimes contains operon structures in bacterial genomes. Gluconeogenesis is a synthesis pathway of glucose from noncarbohydrate precursors. It is essentially a reversal of glycolysis with minor variations of alternative paths.

Glycolysis (Embden-Meyerhof pathway), glucose => pyruvate (module M00001, complete in this genome):
(1) alpha-D-Glucose => alpha-D-Glucose 6-phosphate. ATP + alpha-D-Glucose <=> ADP + alpha-D-Glucose 6-phosphate (R01786, EC 2.7.1.2). Catalysed by glucokinase: MCYN0066 (MCYN_0066).
(2) alpha-D-Glucose 6-phosphate <=> D-Fructose 6-phosphate (R13199, EC 5.3.1.9). Catalysed by glucose-6-phosphate isomerase: MCYN0420 (MCYN_0420).
(3) D-Fructose 6-phosphate => D-Fructose 1,6-bisphosphate. ATP + D-Fructose 6-phosphate <=> ADP + D-Fructose 1,6-bisphosphate (R00756, EC 2.7.1.11). Catalysed by 6-phosphofructokinase 1: MCYN0548 (MCYN_0548).
(4) D-Fructose 1,6-bisphosphate <=> Glycerone phosphate + D-Glyceraldehyde 3-phosphate (R01068, EC 4.1.2.13). Catalysed by fructose-bisphosphate aldolase, class II: MCYN0707 (MCYN_0707).
(5) Glycerone phosphate <=> D-Glyceraldehyde 3-phosphate. D-Glyceraldehyde 3-phosphate <=> Glycerone phosphate (R01015, EC 5.3.1.1). Catalysed by triosephosphate isomerase (TIM): MCYN0406 (MCYN_0406).
(6) D-Glyceraldehyde 3-phosphate <=> 3-Phospho-D-glyceroyl phosphate. D-Glyceraldehyde 3-phosphate + Orthophosphate + NAD+ <=> 3-Phospho-D-glyceroyl phosphate + NADH + H+ (R01061, EC 1.2.1.12). Catalysed by glyceraldehyde 3-phosphate dehydrogenase (phosphorylating): MCYN0479 (MCYN_0479).
(7) 3-Phospho-D-glyceroyl phosphate <=> 3-Phospho-D-glycerate. ATP + 3-Phospho-D-glycerate <=> ADP + 3-Phospho-D-glyceroyl phosphate (R01512, EC 2.7.2.3). Catalysed by phosphoglycerate kinase: MCYN0546 (MCYN_0546).
(8) 3-Phospho-D-glycerate <=> 2-Phospho-D-glycerate. 2-Phospho-D-glycerate <=> 3-Phospho-D-glycerate (R01518, EC 5.4.2.12). Catalysed by 2,3-bisphosphoglycerate-independent phosphoglycerate mutase: MCYN0684 (MCYN_0684).
(9) 2-Phospho-D-glycerate <=> Phosphoenolpyruvate. 2-Phospho-D-glycerate <=> Phosphoenolpyruvate + H2O (R00658, EC 4.2.1.11). Catalysed by enolase 1/2/3: MCYN0036 (MCYN_0036).
(10) Phosphoenolpyruvate => Pyruvate. ATP + Pyruvate <=> ADP + Phosphoenolpyruvate (R00200, EC 2.7.1.40). Catalysed by pyruvate kinase: MCYN0108 (MCYN_0108), MCYN0112 (MCYN_0112).

Pyruvate oxidation, pyruvate => acetyl-CoA (module M00307, complete in this genome):
(1) Pyruvate + Thiamin diphosphate => 2-(alpha-Hydroxyethyl)thiamine diphosphate. Pyruvate + Thiamin diphosphate <=> 2-(alpha-Hydroxyethyl)thiamine diphosphate + CO2 (R00014, EC 1.2.4.1). Catalysed by pyruvate dehydrogenase E1 component subunit alpha: MCYN0511 (MCYN_0511); pyruvate dehydrogenase E1 component subunit beta: MCYN0510 (MCYN_0510).
(2) 2-(alpha-Hydroxyethyl)thiamine diphosphate + Enzyme N6-(lipoyl)lysine <=> [Dihydrolipoyllysine-residue acetyltransferase] S-acetyldihydrolipoyllysine + Thiamin diphosphate (R03270, EC 1.2.4.1). Catalysed by pyruvate dehydrogenase E1 component subunit alpha: MCYN0511; pyruvate dehydrogenase E1 component subunit beta: MCYN0510.
(3) [Dihydrolipoyllysine-residue acetyltransferase] S-acetyldihydrolipoyllysine <=> Acetyl-CoA + Enzyme N6-(dihydrolipoyl)lysine. Acetyl-CoA + Enzyme N6-(dihydrolipoyl)lysine <=> CoA + [Dihydrolipoyllysine-residue acetyltransferase] S-acetyldihydrolipoyllysine (R02569, EC 2.3.1.12). Catalysed by pyruvate dehydrogenase E2 component (dihydrolipoyllysine-residue acetyltransferase): MCYN0509 (MCYN_0509).
* Alternative to steps 1-3: Pyruvate => Acetyl-CoA. Pyruvate + CoA + NAD+ <=> Acetyl-CoA + CO2 + NADH + H+ (R00209, EC 1.2.1.104). Catalysed by pyruvate dehydrogenase E1 component subunit alpha: MCYN0511; pyruvate dehydrogenase E1 component subunit beta: MCYN0510; dihydrolipoyl dehydrogenase: MCYN0508 (MCYN_0508); pyruvate dehydrogenase E2 component (dihydrolipoyllysine-residue acetyltransferase): MCYN0509.
(4) Enzyme N6-(dihydrolipoyl)lysine <=> Enzyme N6-(lipoyl)lysine. Enzyme N6-(dihydrolipoyl)lysine + NAD+ <=> Enzyme N6-(lipoyl)lysine + NADH + H+ (R07618, EC 1.8.1.4). Catalysed by dihydrolipoyl dehydrogenase: MCYN0508.

Further reactions:
* beta-D-Glucose => beta-D-Glucose 6-phosphate. ATP + beta-D-Glucose <=> ADP + beta-D-Glucose 6-phosphate (R01600, EC 2.7.1.2). Catalysed by glucokinase: MCYN0066.
* alpha-D-Glucose 6-phosphate <=> beta-D-Glucose 6-phosphate (R02739, EC 5.3.1.9). Catalysed by glucose-6-phosphate isomerase: MCYN0420.
* alpha-D-Glucose 6-phosphate <=> beta-D-Fructose 6-phosphate (R02740, EC 5.3.1.9). Catalysed by glucose-6-phosphate isomerase: MCYN0420.
* Acetaldehyde <=> Acetate. Acetaldehyde + NAD+ + H2O <=> Acetate + NADH + H+ (R00710, EC 1.2.1.3). Catalysed by aldehyde dehydrogenase (NAD+): MCYN0083 (MCYN_0083).
* D-Glucose => alpha-D-Glucose 6-phosphate. Protein N(pi)-phospho-L-histidine + D-Glucose <=> Protein histidine + alpha-D-Glucose 6-phosphate (R02738, EC 2.7.1.199). Catalysed by sugar PTS system EIIA component: MCYN0738 (MCYN_0738); glucose PTS system EIICBA or EIICB component: MCYN0130 (MCYN_0130).
* Salicin => Salicin 6-phosphate. Protein N(pi)-phospho-L-histidine + Salicin <=> Protein histidine + Salicin 6-phosphate (R04394, EC 2.7.1.-). Catalysed by sugar PTS system EIIA component: MCYN0738.
* Arbutin => Arbutin 6-phosphate. Protein N(pi)-phospho-L-histidine + Arbutin <=> Protein histidine + Arbutin 6-phosphate (R05132, EC 2.7.1.-). Catalysed by sugar PTS system EIIA component: MCYN0738.

Modules complete in this genome:
* Glycolysis, core module involving three-carbon compounds (M00002)
* Glycolysis (Embden-Meyerhof pathway), glucose => pyruvate (M00001)
* Pyruvate oxidation, pyruvate => acetyl-CoA (M00307)
